D-glycero-D-manno-heptose 7-phosphate biosynthesis in Metallibacterium scheffleri

Class: Carbohydrate biosynthesis. Proteins placed by automatic annotation (unreviewed entries).

Sub-pathway: D-glycero-alpha-D-manno-heptose 7-phosphate and D-glycero-beta-D-manno-heptose 7-phosphate from sedoheptulose 7-phosphate
Step 1 of 1: D-sedoheptulose-7-phosphate isomerase (EC 5.3.1.28). Genes: gmhA (B1806_14520, A0A4S3KGT8), gmhA (B1806_15185, A0A4V3USM4)
  2 D-sedoheptulose 7-phosphate = D-glycero-alpha-D-manno-heptose 7-phosphate + D-glycero-beta-D-manno-heptose 7-phosphate [RHEA:27489]
